MapMan bin: Lipid metabolism > fatty acid metabolism > plastidial fatty acid synthase (ptFAS) system > ketoacyl-ACP synthase (ptKAS) activities
Species: Beta vulgaris subsp. vulgaris
Database: MapMan bin assignment (MapMan store resource 534)
Identifier: 5.1.4.2
Parent bin: Lipid metabolism > fatty acid metabolism > plastidial fatty acid synthase (ptFAS) system
Child terms with annotated genes: Lipid metabolism > fatty acid metabolism > plastidial fatty acid synthase (ptFAS) system > ketoacyl-ACP synthase (ptKAS) activities > ketoacyl-ACP synthase I (1); Lipid metabolism > fatty acid metabolism > plastidial fatty acid synthase (ptFAS) system > ketoacyl-ACP synthase (ptKAS) activities > ketoacyl-ACP synthase II (1); Lipid metabolism > fatty acid metabolism > plastidial fatty acid synthase (ptFAS) system > ketoacyl-ACP synthase (ptKAS) activities > ketoacyl-ACP synthase III (1)

Lipid metabolism > fatty acid metabolism > plastidial fatty acid synthase (ptFAS) system > ketoacyl-ACP synthase (ptKAS) activities > ketoacyl-ACP synthase I (1):
bv_003100_ecdj

Lipid metabolism > fatty acid metabolism > plastidial fatty acid synthase (ptFAS) system > ketoacyl-ACP synthase (ptKAS) activities > ketoacyl-ACP synthase II (1):
- bv8_190580_thuy

Lipid metabolism > fatty acid metabolism > plastidial fatty acid synthase (ptFAS) system > ketoacyl-ACP synthase (ptKAS) activities > ketoacyl-ACP synthase III (1):
bv5_097880_ctqc
